One subsystem of EMBL GEMs Domibacillus indicus SD 111, a genome-scale metabolic model of Domibacillus indicus SD 111: 8 reactions and 2 genes.
The model file names no subsystems; reactions are grouped by the subsystem or pathway that their identifiers have in BiGG, VMH, KEGG or MetaCyc, so a group may be only a fragment of its pathway.

1. 4 hydroxyphenylacetate 3 monooxygenase FADH2, EC 1.14.14.9
   FADH2 + O2 + 4-Hydroxyphenylacetate → FAD + H2O + 3-4-Dihydroxyphenylacetate  (cytosol)
   Genes: WP_046175704.1

2. 3 4 dihydroxyphenylacetate 2 3 dioxygenase, EC 1.13.11.15
   O2 + 3-4-Dihydroxyphenylacetate → H+ + 2-Hydroxy-5-carboxymethylmuconate-Semialdehyde  (cytosol)

3. 4 carboxy 2 hydroxymuconate 6 semialdehyde dehydrogenase, EC 1.2.1.60
   H2O + NAD+ + 2-Hydroxy-5-carboxymethylmuconate-Semialdehyde → 2 H+ + NADH + 5-Carboxymethyl-2-hydroxymuconate  (cytosol)

4. 5 carboxymethyl 2 hydroxymuconate delta isomerase, EC 5.3.3.10
   5-Carboxymethyl-2-hydroxymuconate → 5-Carboxy-2-oxohept-3-enedioate  (cytosol)

5. 5 carboxy 2 oxohept 3 enedioate decarboxylation
   H+ + 5-Carboxy-2-oxohept-3-enedioate → CO2 + 2-Hydroxyhepta-2-4-dienedioate  (cytosol)
   Genes: WP_046175392.1

6. 2hh24dd hydratase
   H2O + 2-Hydroxyhepta-2-4-dienedioate → 4-Hydroxy-2-ketopimelate  (cytosol)

7. 4h2kpi Lyase, EC 4.1.2.52
   4-Hydroxy-2-ketopimelate → Pyruvate + Succinic semialdehyde  (cytosol)

8. 4 hydroxyphenylacetate 3 monooxygenase nadh, EC 1.14.14.9
   H+ + NADH + O2 + 4-Hydroxyphenylacetate → H2O + NAD+ + 3-4-Dihydroxyphenylacetate  (cytosol)
   Genes: WP_046175704.1

Subsystem: 4 hydroxyphenylacetate catabolism